Organism: Saccharomyces cerevisiae

Inferred computationally, by protein orthology, from the curated human pathway; names of forms and residue numbers follow that pathway's proteins.

Steps in order:

1. Transport (influx) of fructose by GLUT5
Fru [extracellular region] -> Fru [cytosol]
Catalysed by: Homologues of SLC2A5 [plasma membrane], fructose transmembrane transporter activity
Where:
  Fru = D-fructose
  Homologues of SLC2A5 = any of SLC2A5 (YBR241C), VPS73(1-501)
References, PMID: 1634504, 1550217
Leads to: step 2

2. SLC2A2 tetramer transports Fru, Gal, Glc from cytosol to extracellular region
Fru, Gal, Glc [cytosol] -> Fru, Gal, Glc [extracellular region]
Catalysed by: GLUT2 / SLC2A2 tetramer [plasma membrane], hexose transmembrane transporter activity
Where:
  Fru, Gal, Glc = any of Fru, Gal, Glc
  Gal = aldehydo-D-galactose
  Glc = D-glucopyranose
  GLUT2 / SLC2A2 tetramer = complex of 4 Homologues of SLC2A2
  Homologues of SLC2A2 = any of SLC2A2 (YBR241C), VPS73(1-524)
References, PMID: 8457197, 9354798, 1701966, 9751501

Genes (2): VPS73, YBR241C

Pathway: Intestinal hexose absorption
Reactome R-SCE-8981373; GO: intestinal hexose absorption (GO:0106001)

Parent pathway: Intestinal absorption

References, PMID: 9815014, 15546855, 16186415